A KEGG organism pathway
Organism: Vidua chalybeata (village indigobird) (Eukaryotes > Animals > Birds > Passeriformes)
The steps and any description are KEGG's general ones. This genome's genes are matched to them by orthology.
Only part of this genome's gene assignments is listed here.

Reaction sequence 1 (genes listed for only part of it):
1) D-Glucose 1-phosphate => UDP-glucose. Reaction R00289.
2) UDP-glucose => UDP-glucuronate. UDP-glucose + H2O + 2 NAD+ <=> UDP-glucuronate + 2 NADH + 2 H+ (R00286, EC 1.1.1.22). Catalysed by UDPglucose 6-dehydrogenase: UGDH (128787346).
3) UDP-glucuronate <=> beta-D-Glucuronoside. UDP-glucuronate + ROH <=> UDP + beta-D-Glucuronoside (R01383, EC 2.4.1.17). Catalysed by glucuronosyltransferase: 128787336.
4) beta-D-Glucuronoside => D-Glucuronate. H2O + beta-D-Glucuronoside <=> D-Glucuronate + Alcohol (R01478, EC 3.2.1.31). Catalysed by beta-glucuronidase: GUSB (128798001); klotho: KL (128783961).
5) D-Glucuronate <=> L-Gulonate. L-Gulonate + NADP+ <=> D-Glucuronate + NADPH + H+ (R01481, EC 1.1.1.2). Catalysed by alcohol dehydrogenase (NADP+): AKR1A1 (128791922).
6) L-Gulonate <=> L-Gulono-1,4-lactone. L-Gulono-1,4-lactone + H2O <=> L-Gulonate (R02933, EC 3.1.1.17). Catalysed by gluconolactonase: RGN (128783899), 128783944.
7) L-Gulono-1,4-lactone => Ascorbate. Reaction R03184 then R00647 or R10053.

Further reactions:
  UDP-glucuronate => D-Glucuronate. UDP-glucuronate + H2O <=> UDP + D-Glucuronate (R08615, EC 2.4.1.17). Catalysed by glucuronosyltransferase: 128787336.
  D-Glucuronolactone <=> D-Glucarate. D-Glucuronolactone + NAD+ + 2 H2O <=> D-Glucarate + NADH + H+ (R02957, EC 1.2.1.3). Catalysed by aldehyde dehydrogenase family 9 member A1: ALDH9A1 (128791984); aldehyde dehydrogenase family 7 member A1: ALDH7A1 (128782333).

The pathway described above: Ascorbate and aldarate metabolism - Vidua chalybeata (village indigobird)
KEGG pathway vcha00053
Class: Metabolism > Carbohydrate metabolism
